Organism: Crassaminicella thermophila. Proteins placed by automatic annotation (unreviewed entries).

Sub-pathway: protein N(6)-(lipoyl)lysine from octanoyl-[acyl-carrier-protein]
Step 1 of 2: lipoyl(octanoyl) transferase (EC 2.3.1.181). Genes: lipB (FQB35_14885, A0A5C0SG26)
  octanoyl-[ACP] + L-lysyl-[protein] = N(6)-octanoyl-L-lysyl-[protein] + holo-[ACP] + H(+) [RHEA:17665]

Pathway: protein lipoylation via endogenous pathway (protein modification) in Crassaminicella thermophila.
